# RNA biosynthesis > RNA polymerase III-dependent transcription

Organism: Spirodela polyrhiza
Source: MapMan bin assignment (PLAZA 5.0)

RNA biosynthesis > RNA polymerase III-dependent transcription > TATA-box-binding protein (TBP) (2):
- Spipo9G0005400
- Spipo2G0011200

RNA biosynthesis > RNA polymerase III-dependent transcription > transcription factor (TFIIIa) (1):
Spipo4G0041000

RNA biosynthesis > RNA polymerase III-dependent transcription > TFIIIb transcription factor complex (2):
- Spipo14G0050800
- Spipo14G0032300

RNA biosynthesis > RNA polymerase III-dependent transcription > TFIIIc transcription factor complex (5):
Spipo9G0043100, Spipo5G0031300, Spipo31G0000900, Spipo12G0057700, Spipo7G0064100

RNA biosynthesis > RNA polymerase III-dependent transcription > TFIIIe transcription factor complex (3):
Spipo0G0071500, Spipo26G0028200, Spipo6G0076900

RNA biosynthesis > RNA polymerase III-dependent transcription > TFIIIf transcription factor heterodimer (3):
- Spipo4G0019900
- Spipo14G0048500
- Spipo5G0046700

RNA biosynthesis > RNA polymerase III-dependent transcription > regulatory protein (MAF1) (2):
Spipo3G0012300, Spipo22G0022000

Identifier: 15.4
Parent bin: RNA biosynthesis
Child terms with annotated genes: RNA biosynthesis > RNA polymerase III-dependent transcription > TATA-box-binding protein (TBP) (2); RNA biosynthesis > RNA polymerase III-dependent transcription > transcription factor (TFIIIa) (1); RNA biosynthesis > RNA polymerase III-dependent transcription > TFIIIb transcription factor complex (2); RNA biosynthesis > RNA polymerase III-dependent transcription > TFIIIc transcription factor complex (5); RNA biosynthesis > RNA polymerase III-dependent transcription > TFIIIe transcription factor complex (3); RNA biosynthesis > RNA polymerase III-dependent transcription > TFIIIf transcription factor heterodimer (3); RNA biosynthesis > RNA polymerase III-dependent transcription > regulatory protein (MAF1) (2)
